One subsystem of AGORA2 Aeromonas hydrophila AH10, a genome-scale metabolic model of Aeromonas hydrophila AH10, version 2.01: 5 reactions and 7 genes.

1. 8-amino-7-oxononanoate synthase, EC 2.3.1.47
   L-alanine + H+ + Pimeloyl-CoA <=> 8-Amino-7-oxononanoate + CO2 + CoA  (cytosol)
   Genes: Aeromonas_hydrophila_AH10__.RAST.CDS.3121

2. adenosylmethionine-8-amino-7-oxononanoate transaminase, EC 2.6.1.62
   8-Amino-7-oxononanoate + S-Adenosyl-L-methionine <=> S-Adenosyl-4-methylthio-2-oxobutanoate + 7,8-Diaminononanoate  (cytosol)
   Genes: Aeromonas_hydrophila_AH10__.RAST.CDS.3123

3. dethiobiotin synthase, EC 6.3.3.3
   ATP + CO2 + 7,8-Diaminononanoate => ADP + Dethiobiotin + 3 H+ + phosphate  (cytosol)
   Genes: Aeromonas_hydrophila_AH10__.RAST.CDS.3119

4. Biotin synthase, EC 2.8.1.6
   S-Adenosyl-L-methionine + Dethiobiotin + Sulfur => Biotin + 5-Deoxyadenosine + H+ + L-methionine  (cytosol)
   Genes: Aeromonas_hydrophila_AH10__.RAST.CDS.3122

5. biotin-carboxyl-carrier-protein:carbon-dioxide ligase (ADP-forming)
   Holocarboxylase (biotin covalent bound to Lys residue of apoC) + ATP + Bicarbonate => ADP + Carboxybiotin-carboxyl-carrier protein + H+ + phosphate  (cytosol)
   Genes: Aeromonas_hydrophila_AH10__.RAST.CDS.290 and unknown gene and Aeromonas_hydrophila_AH10__.RAST.CDS.976 and Aeromonas_hydrophila_AH10__.RAST.CDS.975

Subsystem: Biotin metabolism